One subsystem of EMBL GEMs Chryseobacterium taihuense CGMCC 1 10941, a genome-scale metabolic model of Chryseobacterium taihuense CGMCC 1 10941: 11 reactions and 10 genes.
The model file names no subsystems; reactions are grouped by the subsystem or pathway that their identifiers have in BiGG, VMH, KEGG or MetaCyc, so a group may be only a fragment of its pathway.

- NADP+ + D-Serine ⇌ 2-Aminomalonate semialdehyde + H+ + NADPH in the cytosol. D-serine dehydrogenase, encoded by WP_089744666.1.
- NADP+ + L-Serine ⇌ 2-Aminomalonate semialdehyde + H+ + NADPH in the cytosol. L-serine dehydrogenase (EC 1.1.1.276), encoded by WP_089744666.1.
- ATP + (R)-Glycerate → D-Glycerate 2-phosphate + ADP + H+ in the cytosol. Glycerate kinase (EC 2.7.1.31), no gene assigned.
- 3-Phospho-D-glycerate + NAD+ → 3-Phosphohydroxypyruvate + H+ + NADH in the cytosol. Phosphoglycerate dehydrogenase (EC 1.1.1.95), encoded by WP_089741756.1 or WP_089745253.1.
- 3-Phosphohydroxypyruvate + L-Glutamate → 2-Oxoglutarate + O-Phospho-L-serine in the cytosol. Phosphoserine transaminase (EC 2.6.1.52), encoded by WP_089743947.1.
- H2O + O-Phospho-L-serine → Phosphate + L-Serine in the cytosol. Phosphoserine phosphatase (L-serine) (EC 3.1.3.3), encoded by WP_089745184.1.
- L-Serine + 5,6,7,8-Tetrahydrofolate ⇌ Glycine + H2O + 5,10-Methylenetetrahydrofolate in the cytosol. Glycine hydroxymethyltransferase, reversible (EC 2.1.2.1), encoded by WP_089745707.1.
- Acetyl-CoA + Glycine ⇌ L-2-Amino-3-oxobutanoate + CoA in the cytosol. Glycine C-acetyltransferase (EC 2.3.1.37), encoded by WP_089742141.1 or WP_089743777.1.
- L-Serine → Ammonium + Pyruvate in the cytosol. L-serine deaminase (EC 4.3.1.19), encoded by WP_089741969.1 or WP_089744618.1.
- H2O + O2 + Sarcosine → Formaldehyde + Glycine + Hydrogen peroxide in the cytosol. Sarcosine oxidase (EC 1.5.3.1), no gene assigned.
- D-Serine → Ammonium + Pyruvate in the cytosol. D-serine deaminase (EC 4.3.1.18), no gene assigned.

Genes: WP_089744666.1, WP_089745707.1, WP_089742141.1, WP_089743777.1, WP_089741756.1, WP_089745253.1, WP_089743947.1, WP_089745184.1, WP_089741969.1, WP_089744618.1

Subsystem: Glycine and Serine Metabolism